Organism: Mycobacterium talmoniae. Proteins placed by automatic annotation (unreviewed entries).

Member: 3-carboxyethylcatechol 2,3-dioxygenase (EC 1.13.11.16). Genes: mhpB (BKN37_08130, A0A1S1NL44)
  3-(2,3-dihydroxyphenyl)propanoate + O2 = (2Z,4E)-2-hydroxy-6-oxonona-2,4-dienedioate + H(+) [RHEA:23840]
  (2E)-3-(2,3-dihydroxyphenyl)prop-2-enoate + O2 = (2Z,4E,7E)-2-hydroxy-6-oxonona-2,4,7-trienedioate + H(+) [RHEA:25054]
Member: 3-(3-hydroxy-phenyl)propanoic acid hydroxylase (EC 1.14.13.127). Genes: mhpA (BKN37_08135, A0A1S1NK49)
  3-(3-hydroxyphenyl)propanoate + NADH + O2 + H(+) = 3-(2,3-dihydroxyphenyl)propanoate + NAD(+) + H2O [RHEA:24785]
  (2E)-3-(3-hydroxyphenyl)prop-2-enoate + NADH + O2 + H(+) = (2E)-3-(2,3-dihydroxyphenyl)prop-2-enoate + NAD(+) + H2O [RHEA:27846]

Pathway: 3-phenylpropanoate degradation (aromatic compound metabolism) in Mycobacterium talmoniae.
